Siroheme biosynthesis in Modicisalibacter ilicicola DSM 19980

Class: Porphyrin-containing compound metabolism. Proteins placed by automatic annotation (unreviewed entries).

Other members. Genes: SAMN02745148_00095 (A0A1M4SF99)
